Organism: Coleophoma crateriformis. Proteins placed by automatic annotation (unreviewed entries).

Sub-pathway: AMP from IMP
Step 1 of 2: adenylosuccinate synthase (EC 6.3.4.4). Genes: BP5796_06470 (A0A3D8RNL9), BP5796_06469 (A0A3D8RNW7)
  IMP + L-aspartate + GTP = N(6)-(1,2-dicarboxyethyl)-AMP + GDP + phosphate + 2 H(+) [RHEA:15753]
Step 2 of 2: adenylosuccinate lyase (EC 4.3.2.2). Genes: BP5796_11270 (A0A3D8QI58)
  N(6)-(1,2-dicarboxyethyl)-AMP = fumarate + AMP [RHEA:16853]
  (2S)-2-[5-amino-1-(5-phospho-beta-D-ribosyl)imidazole-4-carboxamido]succinate = 5-amino-1-(5-phospho-beta-D-ribosyl)imidazole-4-carboxamide + fumarate [RHEA:23920]

Pathway: AMP biosynthesis via de novo pathway (purine metabolism) in Coleophoma crateriformis.
